# PH01001883G0330 targets

Organism: Phyllostachys heterocycla
Source: PlantRegMap
Method: promoter motif matches that lie in conserved elements or pass the FunTFBS conservation filter

Targets with a functional binding site (FunTFBS) (2):
PH01000054G0330, PH01000977G0180

Targets with a motif in a conserved element (26):
PH01001183G0400, PH01003243G0070, PH01001109G0380, PH01002557G0220, PH01000058G2010, PH01000461G0050, PH01001587G0260, PH01001184G0320, PH01000445G0700, PH01000493G0150, PH01000058G0590, PH01002987G0150, PH01001332G0400, PH01001024G0220, PH01000556G0620, PH01000000G2820, PH01005595G0040, PH01000109G0890, PH01003057G0080, PH01001575G0120, PH01001255G0590, PH01000362G0370, PH01001743G0120, PH01000256G0230, PH01000276G0880,
PH01000274G0230
